A KEGG organism pathway
Organism: Streptomyces changanensis (Prokaryotes > Bacteria > Actinomycetota > Streptomyces)
Genes are placed on KEGG's reference pathway by orthology. The organism may not use every step.

## Reactions
- Squalene <=> Diploptene (R07322, EC 5.4.99.17). Catalysed by squalene-hopene/tetraprenyl-beta-curcumene cyclase: shc (NRO40_25440).
- Squalene => Diplopterol. Squalene + H2O <=> Diplopterol (R07323, EC 4.2.1.129). Catalysed by squalene-hopene/tetraprenyl-beta-curcumene cyclase: shc.
- trans,trans-Farnesyl diphosphate => (1E,4S,5E,7R)-Germacra-1(10),5-dien-11-ol. trans,trans-Farnesyl diphosphate + H2O <=> (1E,4S,5E,7R)-Germacra-1(10),5-dien-11-ol + Diphosphate (R07647, EC 4.2.3.22). Catalysed by germacradienol/geosmin synthase: NRO40_01380.
- (1E,4S,5E,7R)-Germacra-1(10),5-dien-11-ol => Geosmin. (1E,4S,5E,7R)-Germacra-1(10),5-dien-11-ol + H2O <=> Geosmin + Acetone (R09487, EC 4.1.99.16). Catalysed by germacradienol/geosmin synthase: NRO40_01380.
- trans,trans-Farnesyl diphosphate => (-)-Germacrene D. trans,trans-Farnesyl diphosphate <=> (-)-Germacrene D + Diphosphate (R07648, EC 4.2.3.75). Catalysed by germacradienol/geosmin synthase: NRO40_01380.
- trans,trans-Farnesyl diphosphate => (+)-epi-Isozizaene. trans,trans-Farnesyl diphosphate <=> (+)-epi-Isozizaene + Diphosphate (R07830, EC 4.2.3.37). Catalysed by epi-isozizaene synthase: NRO40_27595.

This pathway is Sesquiterpenoid and triterpenoid biosynthesis - Streptomyces changanensis.
KEGG pathway schg00909
Class: Metabolism > Metabolism of terpenoids and polyketides
